Protein processing in endoplasmic reticulum - Streptomyces violascens
KEGG pathway svio04141
Organism: Streptomyces violascens (Prokaryotes > Bacteria > Actinomycetota > Streptomyces)
Derived from the reference map by orthology, which does not show that the pathway is active here.
Class: Genetic Information Processing > Folding, sorting and degradation

Genes:
* HWN34_01080: HSP90 family protein [K04079]
* HWN34_01600: Hsp20 family protein [K13993]
* HWN34_02130: Hsp20/alpha crystallin family protein [K13993]
